Organism: Avicennia marina
Source: MapMan bin assignment (PLAZA 5.0)

Genes assigned to this bin (1):
- MSTRG.26350

MapMan bin: Protein modification > acetylation > NatC N-terminal acetylase complex > auxiliary component NAA35
Identifier: 18.2.3.2
Parent bin: Protein modification > acetylation > NatC N-terminal acetylase complex
